A KEGG organism pathway
Organism: Endosymbiont of unidentified scaly snail isolate Monju (Prokaryotes > Bacteria > other Gammaproteobacteria > unclassified Gammaproteobacteria)
The steps and any description are KEGG's general ones. This genome's genes are matched to them by orthology.

Reactions:
  L-Methionine => S-Adenosyl-L-methionine. Orthophosphate + Diphosphate + S-Adenosyl-L-methionine <=> ATP + L-Methionine + H2O (R00177, EC 2.5.1.6). Catalysed by S-adenosylmethionine synthetase: EBS_1887.
  3-Dehydroshikimate => 3,5-Dehydroshikimate. 3-Dehydroshikimate + NADP+ <=> 3,5-Dehydroshikimate + NADPH + H+ (R12885, EC 1.1.1.25). Catalysed by shikimate dehydrogenase: aroE (EBS_0071).

This pathway is Biosynthesis of various plant secondary metabolites - Endosymbiont of unidentified scaly snail isolate Monju.
KEGG pathway enm00999
Class: Metabolism > Biosynthesis of other secondary metabolites
